Glycine, serine and threonine metabolism - Roseovarius pelagicus
KEGG pathway rpel00260
Organism: Roseovarius pelagicus (Prokaryotes > Bacteria > Alphaproteobacteria > Roseovarius)
Derived from the reference map by orthology, which does not show that the pathway is active here.
Class: Metabolism > Amino acid metabolism

Serine is derived from 3-phospho-D-glycerate, an intermediate of glycolysis, and glycine is derived from serine. Threonine is an essential amino acid, which animals cannot synthesize. In bacteria and plants, threonine is derived from aspartate.

## Serine biosynthesis, glycerate-3P => serine (module M00020, complete in this genome)
1. 3-Phospho-D-glycerate <=> 3-Phosphonooxypyruvate. 3-Phospho-D-glycerate + NAD+ <=> 3-Phosphonooxypyruvate + NADH + H+ (R01513, EC 1.1.1.95). Catalysed by D-3-phosphoglycerate dehydrogenase / 2-oxoglutarate reductase: serA (N7U68_13860), N7U68_17135.
2. 3-Phosphonooxypyruvate <=> O-Phospho-L-serine. O-Phospho-L-serine + 2-Oxoglutarate <=> 3-Phosphonooxypyruvate + L-Glutamate (R04173, EC 2.6.1.52). Catalysed by phosphoserine aminotransferase: N7U68_13865.
3. O-Phospho-L-serine => L-Serine. O-Phospho-L-serine + H2O <=> L-Serine + Orthophosphate (R00582, EC 3.1.3.3). Catalysed by phosphoserine phosphatase: serB (N7U68_13870), serB (N7U68_15000).

## Betaine biosynthesis, choline => betaine (module M00555, complete in this genome)
1. Choline => Betaine aldehyde. Choline + Acceptor <=> Betaine aldehyde + Reduced acceptor (R01025, EC 1.1.99.1). Catalysed by choline dehydrogenase: betA (N7U68_04340), betA (N7U68_13485), betA (N7U68_15860), N7U68_00110, N7U68_00905.
2. Betaine aldehyde => Betaine. Betaine aldehyde + NAD+ + H2O <=> Betaine + NADH + 2 H+ (R02565, EC 1.2.1.8). Catalysed by betaine-aldehyde dehydrogenase: N7U68_00900. Alternatively: Betaine aldehyde + NADP+ + H2O <=> Betaine + NADPH + 2 H+ (R02566, EC 1.2.1.8). Catalysed by betaine-aldehyde dehydrogenase: N7U68_00900.

## Glycine cleavage system (module M00621, complete in this genome)
1. Glycine + Lipoylprotein <=> [Protein]-S8-aminomethyldihydrolipoyllysine + CO2 (R03425, EC 1.4.4.2). Catalysed by glycine cleavage system P protein (glycine dehydrogenase): gcvP (N7U68_15635).
2. [Protein]-S8-aminomethyldihydrolipoyllysine + Tetrahydrofolate <=> Dihydrolipoylprotein + 5,10-Methylenetetrahydrofolate + Ammonia (R04125, EC 2.1.2.10). Catalysed by glycine cleavage system T protein (aminomethyltransferase): N7U68_06530, gcvT (N7U68_15625).
3. Dihydrolipoylprotein => Lipoylprotein. Dihydrolipoylprotein + NAD+ <=> Lipoylprotein + NADH + H+ (R03815, EC 1.8.1.4). Catalysed by dihydrolipoyl dehydrogenase: lpdA (N7U68_02015), lpdA (N7U68_08525), N7U68_09045, lpdA (N7U68_16020).
4. From the substrate of step 2: Glycine + Tetrahydrofolate => Ammonia + 5,10-Methylenetetrahydrofolate. Glycine + Tetrahydrofolate + NAD+ <=> 5,10-Methylenetetrahydrofolate + Ammonia + CO2 + NADH + H+ (R01221, EC 1.4.1.27). Catalysed by glycine cleavage system P protein (glycine dehydrogenase): gcvP; dihydrolipoyl dehydrogenase: lpdA, N7U68_09045; glycine cleavage system T protein (aminomethyltransferase): N7U68_06530, gcvT; glycine cleavage system H protein: gcvH (N7U68_15630).

## Threonine biosynthesis, aspartate => homoserine => threonine (module M00018, partly present)
1. L-Aspartate => 4-Phospho-L-aspartate. ATP + L-Aspartate <=> ADP + 4-Phospho-L-aspartate (R00480, EC 2.7.2.4). Catalysed by aspartate kinase: N7U68_18065.
2. 4-Phospho-L-aspartate => L-Aspartate 4-semialdehyde. L-Aspartate 4-semialdehyde + Orthophosphate + NADP+ <=> 4-Phospho-L-aspartate + NADPH + H+ (R02291, EC 1.2.1.11). Catalysed by aspartate-semialdehyde dehydrogenase: N7U68_16365.
3. L-Aspartate 4-semialdehyde <=> L-Homoserine. L-Homoserine + NAD+ <=> L-Aspartate 4-semialdehyde + NADH + H+ (R01773, EC 1.1.1.3). Catalysed by homoserine dehydrogenase: N7U68_17595. Alternatively: L-Homoserine + NADP+ <=> L-Aspartate 4-semialdehyde + NADPH + H+ (R01775, EC 1.1.1.3). Catalysed by homoserine dehydrogenase: N7U68_17595.
4. L-Homoserine => O-Phospho-L-homoserine. Reaction R01771. No gene is listed for this step.
5. O-Phospho-L-homoserine => L-Threonine. O-Phospho-L-homoserine + H2O <=> L-Threonine + Orthophosphate (R01466, EC 4.2.3.1). Catalysed by threonine synthase: thrC (N7U68_15530).

## Betaine degradation, bacteria, betaine => pyruvate (module M00975, partly present)
1. Betaine => N,N-Dimethylglycine. Reaction R13016. No gene is listed for this step.
2. N,N-Dimethylglycine => Sarcosine. N,N-Dimethylglycine + Tetrahydrofolate + Electron-transferring flavoprotein <=> Sarcosine + 5,10-Methylenetetrahydrofolate + Reduced electron-transferring flavoprotein (R01565, EC 1.5.8.4). Catalysed by dimethylglycine dehydrogenase: N7U68_01680, N7U68_01695, N7U68_03735, N7U68_04390, N7U68_11165, N7U68_15355, N7U68_15850.
3. Sarcosine => Glycine. Sarcosine + H2O + Oxygen <=> Glycine + Formaldehyde + Hydrogen peroxide (R00610, EC 1.5.3.1). Catalysed by sarcosine oxidase, subunit alpha: N7U68_18905; sarcosine oxidase, subunit beta: N7U68_18890; sarcosine oxidase, subunit delta: N7U68_18900; sarcosine oxidase, subunit gamma: N7U68_18910. Alternatively: Sarcosine + Tetrahydrofolate + Oxygen <=> Glycine + 5,10-Methylenetetrahydrofolate + Hydrogen peroxide (R12967, EC 1.5.3.24). Catalysed by sarcosine oxidase, subunit alpha: N7U68_18905; sarcosine oxidase, subunit beta: N7U68_18890; sarcosine oxidase, subunit delta: N7U68_18900; sarcosine oxidase, subunit gamma: N7U68_18910.
4. Glycine <=> L-Serine. 5,10-Methylenetetrahydrofolate + Glycine + H2O <=> Tetrahydrofolate + L-Serine (R00945, EC 2.1.2.1). Catalysed by glycine hydroxymethyltransferase: N7U68_01245, N7U68_17835.
5. L-Serine => Pyruvate. L-Serine <=> Pyruvate + Ammonia (R00220, EC 4.3.1.17, 4.3.1.19). Catalysed by L-serine dehydratase: N7U68_01880; threonine dehydratase: eutB (N7U68_11080), ilvA (N7U68_12280), N7U68_19595.

## Ectoine biosynthesis, aspartate => ectoine (module M00033, partly present)
1. L-Aspartate => 4-Phospho-L-aspartate. Reaction R00480 (N7U68_18065), as in step 1 of module M00018.
2. 4-Phospho-L-aspartate => L-Aspartate 4-semialdehyde. Reaction R02291 (N7U68_16365), as in step 2 of module M00018.
3. L-Aspartate 4-semialdehyde => L-2,4-Diaminobutanoate. L-Glutamate + L-Aspartate 4-semialdehyde <=> 2-Oxoglutarate + L-2,4-Diaminobutanoate (R06977, EC 2.6.1.76). Catalysed by L-2,4-diaminobutyrate transaminase: N7U68_11065.
4. L-2,4-Diaminobutanoate => N(gamma)-Acetyldiaminobutyrate. Reaction R06978. No gene is listed for this step.
5. N(gamma)-Acetyldiaminobutyrate => Ectoine. N(gamma)-Acetyldiaminobutyrate <=> H2O + Ectoine (R06979, EC 4.2.1.108). Catalysed by L-ectoine synthase: N7U68_07145.

## Further reactions
- Ectoine => N(alpha)-Acetyl-L-2,4-diaminobutyrate. Ectoine + H2O <=> N(alpha)-Acetyl-L-2,4-diaminobutyrate (R09800, EC 3.5.4.44). Catalysed by ectoine hydrolase: N7U68_11085.
- 5-Hydroxyectoine <=> (2S,3S)-2-Acetamido-3-hydroxy-4-aminobutyrate. 5-Hydroxyectoine + H2O <=> (2S,3S)-2-Acetamido-3-hydroxy-4-aminobutyrate (R13638, EC 3.5.4.44). Catalysed by ectoine hydrolase: N7U68_11085.
- L-Threonine <=> Glycine. L-Threonine <=> Glycine + Acetaldehyde (R00751, EC 4.1.2.48). Catalysed by threonine aldolase: N7U68_16200.
- Glycine <=> L-2-Amino-3-oxobutanoic acid. Acetyl-CoA + Glycine <=> CoA + L-2-Amino-3-oxobutanoic acid (R00371, EC 2.3.1.29). Catalysed by glycine C-acetyltransferase: N7U68_11190.
- Aminoacetone => Methylglyoxal. Aminoacetone + H2O + Oxygen <=> Methylglyoxal + Ammonia + Hydrogen peroxide (R02529, EC 1.4.3.4). Catalysed by monoamine oxidase: N7U68_15165.
- Glycine <=> Glyoxylate. Glycine + 2-Oxoglutarate <=> Glyoxylate + L-Glutamate (R00372, EC 2.6.1.44). Catalysed by alanine-glyoxylate transaminase / (R)-3-amino-2-methylpropionate-pyruvate transaminase: N7U68_15825; alanine-glyoxylate transaminase / serine-glyoxylate transaminase / serine-pyruvate transaminase: N7U68_16760, N7U68_18535.
- Creatine => Sarcosine. Creatine + H2O <=> Sarcosine + Urea (R01566, EC 3.5.3.3). Catalysed by creatinase: N7U68_09945.
- Glycine => 5-Aminolevulinate. Succinyl-CoA + Glycine <=> 5-Aminolevulinate + CoA + CO2 (R00830, EC 2.3.1.37). Catalysed by 5-aminolevulinate synthase: hemA (N7U68_20005).
- Glycine <=> L-Allothreonine. L-Allothreonine <=> Glycine + Acetaldehyde (R06171, EC 4.1.2.48). Catalysed by threonine aldolase: N7U68_16200.
- L-Threonine => 2-Oxobutanoate. L-Threonine <=> 2-Oxobutanoate + Ammonia (R00996, EC 4.3.1.19). Catalysed by threonine dehydratase: eutB, ilvA, N7U68_19595.
- L-Threonine => L-2-Amino-3-oxobutanoic acid. L-Threonine + NAD+ <=> L-2-Amino-3-oxobutanoic acid + NADH + H+ (R01465, EC 1.1.1.103). Catalysed by threonine 3-dehydrogenase: tdh (N7U68_11180).
- L-Serine <=> Hydroxypyruvate. L-Serine + Pyruvate <=> Hydroxypyruvate + L-Alanine (R00585, EC 2.6.1.51). Catalysed by alanine-glyoxylate transaminase / serine-glyoxylate transaminase / serine-pyruvate transaminase: N7U68_16760, N7U68_18535.
- L-Serine <=> Glycine. L-Serine + Glyoxylate <=> Hydroxypyruvate + Glycine (R00588, EC 2.6.1.45). Catalysed by alanine-glyoxylate transaminase / serine-glyoxylate transaminase / serine-pyruvate transaminase: N7U68_16760, N7U68_18535.
- L-Serine => L-Tryptophan. L-Serine + Indoleglycerol phosphate <=> L-Tryptophan + D-Glyceraldehyde 3-phosphate + H2O (R02722, EC 4.2.1.20). Catalysed by tryptophan synthase alpha chain: trpA (N7U68_08910); tryptophan synthase beta chain: trpB (N7U68_07440).
- D-Glycerate <=> Hydroxypyruvate. D-Glycerate + NAD+ <=> Hydroxypyruvate + NADH + H+ (R01388, EC 1.1.1.81). Catalysed by glyoxylate/hydroxypyruvate reductase: N7U68_10315, N7U68_17040.
- D-Glycerate <=> Hydroxypyruvate. D-Glycerate + NADP+ <=> Hydroxypyruvate + NADPH + H+ (R01392, EC 1.1.1.79, 1.1.1.81). Catalysed by glyoxylate/hydroxypyruvate reductase: N7U68_10315, N7U68_17040.
- D-Glycerate => 2-Phospho-D-glycerate. D-Glycerate + ATP <=> 2-Phospho-D-glycerate + ADP (R08572, EC 2.7.1.165). Catalysed by glycerate 2-kinase: N7U68_09300.
- 2-Phospho-D-glycerate <=> 3-Phospho-D-glycerate (R01518, EC 5.4.2.12). Catalysed by 2,3-bisphosphoglycerate-independent phosphoglycerate mutase: gpmI (N7U68_16335).

## Modules complete in this genome
- Serine biosynthesis, glycerate-3P => serine (M00020)
- Betaine biosynthesis, choline => betaine (M00555)
- Glycine cleavage system (M00621)
